FAD biosynthesis in Pontixanthobacter aestiaquae

Class: Cofactor biosynthesis. Proteins placed by automatic annotation (unreviewed entries).

Sub-pathway: FAD from FMN
Step 1 of 1: FAD synthase (EC 2.7.7.2); riboflavin kinase (EC 2.7.1.26). Genes: GRI35_01405 (A0A844Z2V7)
  FMN + ATP + H(+) = FAD + diphosphate [RHEA:17237]
  riboflavin + ATP = FMN + ADP + H(+) [RHEA:14357]
